Organism: Flavobacterium xanthum. Proteins placed by automatic annotation (unreviewed entries).

Sub-pathway: IMP from 5-formamido-1-(5-phospho-D-ribosyl)imidazole-4-carboxamide
Step 1 of 1: IMP cyclohydrolase (EC 3.5.4.10); phosphoribosylaminoimidazolecarboxamide formyltransferase (EC 2.1.2.3). Genes: purH (SAMN05443669_101031, A0A1M7BXB7)
  IMP + H2O = 5-formamido-1-(5-phospho-D-ribosyl)imidazole-4-carboxamide [RHEA:18445]
  (6R)-10-formyltetrahydrofolate + 5-amino-1-(5-phospho-beta-D-ribosyl)imidazole-4-carboxamide = 5-formamido-1-(5-phospho-D-ribosyl)imidazole-4-carboxamide + (6S)-5,6,7,8-tetrahydrofolate [RHEA:22192]

Sub-pathway: N(1)-(5-phospho-D-ribosyl)glycinamide from 5-phospho-alpha-D-ribose 1-diphosphate
Step 2 of 2: phosphoribosylamine--glycine ligase (EC 6.3.4.13). Genes: purD (SAMN05443669_102143, A0A1M7FUD3)
  5-phospho-beta-D-ribosylamine + glycine + ATP = N(1)-(5-phospho-beta-D-ribosyl)glycinamide + ADP + phosphate + H(+) [RHEA:17453]

Sub-pathway: N(2)-formyl-N(1)-(5-phospho-D-ribosyl)glycinamide from N(1)-(5-phospho-D-ribosyl)glycinamide (10-formyl THF route)
Step 1 of 1: phosphoribosylglycinamide formyltransferase 1 (EC 2.1.2.2). Genes: purN (SAMN05443669_101155, A0A1M7CHW8)
  N(1)-(5-phospho-beta-D-ribosyl)glycinamide + (6R)-10-formyltetrahydrofolate = N(2)-formyl-N(1)-(5-phospho-beta-D-ribosyl)glycinamide + (6S)-5,6,7,8-tetrahydrofolate + H(+) [RHEA:15053]

Sub-pathway: N(2)-formyl-N(1)-(5-phospho-D-ribosyl)glycinamide from N(1)-(5-phospho-D-ribosyl)glycinamide (formate route)
Step 1 of 1: phosphoribosylglycinamide formyltransferase 2 (EC 6.3.1.21). Genes: purT (SAMN05443669_100538, A0A1M6ZGJ9)
  N(1)-(5-phospho-beta-D-ribosyl)glycinamide + formate + ATP = N(2)-formyl-N(1)-(5-phospho-beta-D-ribosyl)glycinamide + ADP + phosphate + H(+) [RHEA:24829]

Sub-pathway: 5-amino-1-(5-phospho-D-ribosyl)imidazole from N(2)-formyl-N(1)-(5-phospho-D-ribosyl)glycinamide
Step 1 of 2: phosphoribosylformylglycinamidine synthase (EC 6.3.5.3). Genes: purL (SAMN05443669_101718, A0A1M7EGW0)
  N(2)-formyl-N(1)-(5-phospho-beta-D-ribosyl)glycinamide + L-glutamine + ATP + H2O = 2-formamido-N(1)-(5-O-phospho-beta-D-ribosyl)acetamidine + L-glutamate + ADP + phosphate + H(+) [RHEA:17129]
Step 2 of 2: phosphoribosylformylglycinamidine cyclo-ligase (EC 6.3.3.1). Genes: SAMN05443669_103132 (A0A1M7I0H9)
  2-formamido-N(1)-(5-O-phospho-beta-D-ribosyl)acetamidine + ATP = 5-amino-1-(5-phospho-beta-D-ribosyl)imidazole + ADP + phosphate + H(+) [RHEA:23032]

Sub-pathway: 5-amino-1-(5-phospho-D-ribosyl)imidazole-4-carboxylate from 5-amino-1-(5-phospho-D-ribosyl)imidazole (N5-CAIR route)
Step 1 of 2: 5-(carboxyamino)imidazole ribonucleotide synthase (EC 6.3.4.18). Genes: purK (SAMN05443669_100393, A0A1M6YJX6)
  5-amino-1-(5-phospho-beta-D-ribosyl)imidazole + hydrogencarbonate + ATP = 5-carboxyamino-1-(5-phospho-D-ribosyl)imidazole + ADP + phosphate + 2 H(+) [RHEA:19317]
Step 2 of 2: 5-(carboxyamino)imidazole ribonucleotide mutase (EC 5.4.99.18). Genes: purE (SAMN05443669_100394, A0A1M6YJ78)
  5-carboxyamino-1-(5-phospho-D-ribosyl)imidazole + H(+) = 5-amino-1-(5-phospho-D-ribosyl)imidazole-4-carboxylate [RHEA:13193]

Sub-pathway: 5-amino-1-(5-phospho-D-ribosyl)imidazole-4-carboxamide from 5-amino-1-(5-phospho-D-ribosyl)imidazole-4-carboxylate
Step 1 of 2: phosphoribosylaminoimidazolesuccinocarboxamide synthase (EC 6.3.2.6). Genes: purC (SAMN05443669_103923, A0A1M7J629)
  5-amino-1-(5-phospho-D-ribosyl)imidazole-4-carboxylate + L-aspartate + ATP = (2S)-2-[5-amino-1-(5-phospho-beta-D-ribosyl)imidazole-4-carboxamido]succinate + ADP + phosphate + 2 H(+) [RHEA:22628]
Step 2 of 2: adenylosuccinate lyase (EC 4.3.2.2). Genes: SAMN05443669_104617 (A0A1M7JWY6)
  N(6)-(1,2-dicarboxyethyl)-AMP = fumarate + AMP [RHEA:16853]
  (2S)-2-[5-amino-1-(5-phospho-beta-D-ribosyl)imidazole-4-carboxamido]succinate = 5-amino-1-(5-phospho-beta-D-ribosyl)imidazole-4-carboxamide + fumarate [RHEA:23920]

Sub-pathway: formate from 10-formyl-5,6,7,8-tetrahydrofolate
Step 1 of 1: formyltetrahydrofolate deformylase (EC 3.5.1.10). Genes: purU (SAMN05443669_10515, A0A1M7KC88)
  (6R)-10-formyltetrahydrofolate + H2O = (6S)-5,6,7,8-tetrahydrofolate + formate + H(+) [RHEA:19833]

Pathway: IMP biosynthesis via de novo pathway (purine metabolism) in Flavobacterium xanthum.
